Organism: Rattus norvegicus (translated from human by orthology)
Evidence: text mining, prediction, high-throughput screens or automatic expansion of pathway diagrams; not curated as such by hand

Text-mined or predicted regulation:
- A0A0G2JSI8 regulates transcription of [this gene product] [HTRIdb, ReMap, DoRothEA confidence D; PMID 20610535]
- Transcription factors without a cited paper, each regulates transcription of [this gene product]: A0A0A0MY02, A0A0G2JXN7, A0A0G2K7Q3, A0A8I5ZMT2, A0A8I5ZW83, A0A8I5ZY95, A0A8I6ADX8, A0A8I6AKC1, A0A8I6GBK7, A6HC66, A6HID6, A6HIJ2, A6HJ62, A6HRJ3, A6JDG0, A6JIQ4, A6JX14, A6K4S7, A6K7B1, A6KIC0, Adnp, Arid3a, Atf2, Atf3, Atf4, Atf7, Bach2, Batf, Bcl11a, Cdx2, Cebpb, Creb1, Elf3, Esr2, Esrra, Fosl1, Foxk1, Foxm1, Gata4, Gata6, Grhl2, Gtf2b, Hmbox1, Hnf1b, Hnf4g, Irf1, Jun, Jund, Kdm5b, Kmt2a, Lhx2, Maf, Mafb, Max, Mef2a, Mef2c, Meis2, Mitf, Mnt, Nfatc1, Nfic, Nme2, Nr1h2, Nr2f2, Nr3c1, Otx2, Pax5, Pax6, Pax8, Pdx1, Pgr, Prdm1, Q6MG87, Rela, Runx2, Rxra, Smad3, Sox13, Stat5b, Tbp, Tcf12, Tcf3, Tcf7, Tcf7l2, Tead4, Terf1, Tgif2, Tp63, Twist1, Yy1, Zfp1007l1, Zfp273l-ps1, Zfp318, Zfp658, Znf143, Znf750 [ReMap, DoRothEA confidence D]; A0A8I5ZMQ8, Fos, Foxa1, Gata2, Gata3, Hnf4a, Spi1, Tal1, Tfap2c [PAZAR, ReMap, DoRothEA confidence B]; A6HB98, A6I0N3, A6JXS1, Arnt, Bcl6, Crem, Ebf1, Fosl2, Foxo1, Hbp1, Klf6, Maff, Nr2f6 [ARACNe-GTEx, ReMap, DoRothEA confidence C]; A6IHU9 [HOCOMOCO, JASPAR, PAZAR, ReMap, DoRothEA confidence B]; A6IXY6, Gata1, Runx3 [HOCOMOCO, ReMap, DoRothEA confidence C]; Cux1, Foxk2 [JASPAR, ReMap, DoRothEA confidence C]; E2f4, Egr1, Prdm14, Zfp263 [PAZAR, DoRothEA confidence D]; Ep300 [ENCODE-proximal]; Ets1 [ARACNe-GTEx, PAZAR, DoRothEA confidence D]; Foxp1 [ARACNe-GTEx, PAZAR, ReMap, DoRothEA confidence B]; Onecut1 [HOCOMOCO, JASPAR, ReMap, DoRothEA confidence C]; Runx1 [HOCOMOCO, PAZAR, ReMap, DoRothEA confidence B]

Target: Arid5b
Identifier: A0A8I6AEL5